EMBL GEMs Nocardia harenae NBRC 108248: Oxidative Phosphorylation
Organism: Nocardia harenae NBRC 108248
21 reactions and 38 genes.
The model file names no subsystems; reactions are grouped by the subsystem or pathway that their identifiers have in BiGG, VMH, KEGG or MetaCyc, so a group may be only a fragment of its pathway.

- 2 H+ [cytosol] + 0.5 O2 [cytosol] + Ubiquinol-8 [cytosol] -> H2O [cytosol] + Ubiquinone-8 [cytosol] + 2 H+ [extracellular space]. Cytochrome oxidase bd (ubiquinol-8: 2 protons), encoded by WP_067647301.1 and WP_067647304.1 and WP_067647691.1 and WP_084505144.1.
- Formate [cytosol] + 3 H+ [cytosol] + Ubiquinone-8 [cytosol] -> CO2 [cytosol] + Ubiquinol-8 [cytosol] + 2 H+ [extracellular space]. Formate dehydrogenase (quinone-8: 2 protons) (EC 1.2.2.1), encoded by WP_067651010.1.
- Ubiquinone-8 [cytosol] + D-Glucose [periplasm] + H2O [periplasm] -> Ubiquinol-8 [cytosol] + D-Gluconate [periplasm] + H+ [periplasm]. Glucose dehydrogenase (ubiquinone-8 as acceptor) (periplasm), encoded by WP_067649484.1.
- L-Lactate + Ubiquinone-8 -> Pyruvate + Ubiquinol-8 in the cytosol. L-Lactate dehydrogenase (ubiquinone) (EC 1.1.2.3), encoded by WP_067649277.1.
- H+ + NADH + Ubiquinone-8 -> NAD+ + Ubiquinol-8 in the cytosol. NADH dehydrogenase (ubiquinone-8 ), encoded by WP_084505875.1.
- 2-Demethylmenaquinone 8 + H+ + NADH -> 2-Demethylmenaquinol 8 + NAD+ in the cytosol. NADH dehydrogenase (demethylmenaquinone-8 & 0 protons), encoded by WP_084505875.1.
- H+ + NADPH + Ubiquinone-8 -> NADP+ + Ubiquinol-8 in the cytosol. NADPH Quinone Reductase (Ubiquinone-8), encoded by WP_067657100.1 or WP_067659584.1.
- 2-Demethylmenaquinone 8 + H+ + NADPH -> 2-Demethylmenaquinol 8 + NADP+ in the cytosol. NADPH Quinone Reductase (2-Demethylmenaquinone-8), encoded by WP_067659584.1.
- NAD+ + NADPH -> NADH + NADP+ in the cytosol. NAD transhydrogenase (EC 1.6.1.3), encoded by WP_067646325.1 and WP_067646328.1 and WP_067646332.1.
- 2 H+ [cytosol] + Nitrate [cytosol] + Ubiquinol-8 [cytosol] -> H2O [cytosol] + Nitrite [cytosol] + Ubiquinone-8 [cytosol] + 2 H+ [extracellular space]. Nitrate reductase (Ubiquinol-8), encoded by WP_067659806.1 and WP_067659809.1 and WP_067659811.1 and WP_067659814.1.
- 5 H+ + 3 NADH + Nitrite -> 2 H2O + 3 NAD+ + Ammonium in the cytosol. Nitrite Reductase (NADH) (EC 1.7.1.4), encoded by (WP_067647215.1 and WP_084505139.1) or (WP_067654634.1 and WP_067659787.1 and WP_067659790.1).
- H+ + NADPH + Ubiquinone -> NADP+ + Ubiquinol in the cytosol. QRr, encoded by WP_067648362.1.
- H+ + NADPH + Oxidized thioredoxin -> NADP+ + Reduced thioredoxin in the cytosol. Thioredoxin reductase (NADPH) (EC 1.8.1.9), encoded by WP_067648786.1 or WP_067653917.1 or WP_067655533.1 or WP_067657695.1 or WP_067659440.1.
- L-Carnitine + Crotonobetainyl-CoA <-> L-Carnitinyl-CoA + Crotonobetaine in the cytosol. Crotonobetainyl-CoA: carnitine CoA transferase (EC 2.8.3.21), encoded by WP_067650634.1.
- L-Carnitinyl-CoA <-> Crotonobetainyl-CoA + H2O in the cytosol. Carnityl-CoA dehydratse (EC 4.2.1.149), encoded by WP_067650582.1 or WP_067656537.1.
- 2 H+ [cytosol] + 2 Ferricytochrome c [cytosol] + Ubiquinol [cytosol] -> 2 H+ [extracellular space] + 2 Ferrocytochrome c C42H53FeN8O6S2 [cytosol] + Ubiquinone [cytosol]. CYO1a, encoded by WP_067655145.1 and WP_084505632.1 and WP_084505670.1.
- 0.5 O2 + 2 Ferrocytochrome c C42H53FeN8O6S2 -> H2O + 2 Ferricytochrome c in the cytosol. CYO1b, encoded by WP_067655141.1 and WP_067657197.1 and WP_067658430.1 and WP_084505630.1.
- L-Lactate + Menaquinone 8 -> Menaquinol 8 + Pyruvate in the cytosol. L-Lactate dehydrogenase (menaquinone) (EC 1.1.2.3), encoded by WP_067649277.1.
- 2 H+ [cytosol] + Menaquinol 8 [cytosol] + Nitrate [cytosol] -> H2O [cytosol] + Menaquinone 8 [cytosol] + Nitrite [cytosol] + 2 H+ [extracellular space]. Nitrate reductase (Menaquinol-8), encoded by WP_067659806.1 and WP_067659809.1 and WP_067659811.1 and WP_067659814.1.
- H+ + Menaquinone 8 + NADH -> Menaquinol 8 + NAD+ in the cytosol. NADH dehydrogenase (menaquinone-8 & 0 protons), encoded by WP_084505875.1.
- H+ + Menaquinone 8 + NADPH -> Menaquinol 8 + NADP+ in the cytosol. NADPH Quinone Reductase (Menaquinone-8), encoded by WP_067659584.1.

Genes: WP_067650634.1, WP_067650582.1, WP_067656537.1, WP_067655145.1, WP_084505632.1, WP_084505670.1, WP_067655141.1, WP_067657197.1, WP_067658430.1, WP_084505630.1, WP_067647301.1, WP_067647304.1, WP_067647691.1, WP_084505144.1, WP_067651010.1, WP_067649484.1, WP_067649277.1, WP_084505875.1, WP_067657100.1, WP_067659584.1, WP_067646325.1, WP_067646328.1, WP_067646332.1, WP_067659806.1, WP_067659809.1, WP_067659811.1, WP_067659814.1, WP_067647215.1, WP_084505139.1, WP_067654634.1, WP_067659787.1, WP_067659790.1, WP_067648362.1, WP_067648786.1, WP_067653917.1, WP_067655533.1, WP_067657695.1, WP_067659440.1